# Propanoate metabolism - Sediminicurvatus halobius
KEGG pathway shai00640
Organism: Sediminicurvatus halobius (Prokaryotes > Bacteria > other Gammaproteobacteria > Sediminicurvatus)
Genes are placed on KEGG's reference pathway by orthology. The organism may not use every step.
Class: Metabolism > Carbohydrate metabolism

Reactions:
  Propenoyl-CoA <=> 3-Hydroxypropionyl-CoA. 3-Hydroxypropionyl-CoA <=> Propenoyl-CoA + H2O (R03045, EC 4.2.1.17). Catalysed by 3-hydroxyacyl-CoA dehydrogenase / enoyl-CoA hydratase / 3-hydroxybutyryl-CoA epimerase: fadJ (LMH63_03265).
  3-Oxopropanoate => Acetyl-CoA. 3-Oxopropanoate + CoA + NAD+ <=> Acetyl-CoA + CO2 + NADH + H+ (R00705, EC 1.2.1.18, 1.2.1.27). Catalysed by malonate-semialdehyde dehydrogenase (acetylating) / methylmalonate-semialdehyde dehydrogenase: LMH63_02170.
  3-Oxopropanoate => Acetyl-CoA. 3-Oxopropanoate + CoA + NADP+ <=> Acetyl-CoA + CO2 + NADPH + H+ (R00706, EC 1.2.1.18). Catalysed by malonate-semialdehyde dehydrogenase (acetylating) / methylmalonate-semialdehyde dehydrogenase: LMH63_02170.
  Oxaloacetate + Propanoyl-CoA <=> 2-Methylcitrate. 2-Methylcitrate + CoA <=> Propanoyl-CoA + Oxaloacetate + H2O (R00931, EC 2.3.3.5). Catalysed by 2-methylcitrate synthase: prpC (LMH63_00545).
  2-Methylcitrate => (Z)-But-2-ene-1,2,3-tricarboxylate. 2-Methylcitrate <=> (Z)-But-2-ene-1,2,3-tricarboxylate + H2O (R04424, EC 4.2.1.79). Catalysed by 2-methylcitrate dehydratase: LMH63_00550.
  (Z)-But-2-ene-1,2,3-tricarboxylate <=> (2S,3R)-3-Hydroxybutane-1,2,3-tricarboxylate. (2S,3R)-3-Hydroxybutane-1,2,3-tricarboxylate <=> (Z)-But-2-ene-1,2,3-tricarboxylate + H2O (R04425, EC 4.2.1.99). Catalysed by aconitate hydratase A / 2-methylisocitrate dehydratase: acnA (LMH63_07585).
  (2S,3R)-3-Hydroxybutane-1,2,3-tricarboxylate <=> Succinate. (2S,3R)-3-Hydroxybutane-1,2,3-tricarboxylate <=> Pyruvate + Succinate (R00409, EC 4.1.3.30). Catalysed by isocitrate/methylisocitrate lyase: aceA (LMH63_07610); methylisocitrate lyase: prpB (LMH63_00540).
  Propanoyl-CoA <=> Propionyladenylate. Propionyladenylate + CoA <=> AMP + Propanoyl-CoA (R00926, EC 6.2.1.1, 6.2.1.17). Catalysed by acetyl-CoA synthetase: acs (LMH63_07965); propionyl-CoA synthetase: LMH63_11305.
  Propionyladenylate <=> Propanoate. ATP + Propanoate <=> Diphosphate + Propionyladenylate (R01354, EC 6.2.1.1, 6.2.1.17). Catalysed by acetyl-CoA synthetase: acs; propionyl-CoA synthetase: LMH63_11305.
  Propanoyl phosphate <=> Propanoyl-CoA. Propanoyl-CoA + Orthophosphate <=> Propanoyl phosphate + CoA (R00921, EC 2.3.1.8). Catalysed by phosphate acetyltransferase: LMH63_05610, pta (LMH63_05695).
  Enzyme N6-(dihydrolipoyl)lysine => Enzyme N6-(lipoyl)lysine. Enzyme N6-(dihydrolipoyl)lysine + NAD+ <=> Enzyme N6-(lipoyl)lysine + NADH + H+ (R07618, EC 1.8.1.4). Catalysed by dihydrolipoyl dehydrogenase: lpdA (LMH63_00275), lpdA (LMH63_00535), LMH63_05915.
  Propanoate <=> Propanoyl phosphate. ATP + Propanoate <=> ADP + Propanoyl phosphate (R01353, EC 2.7.2.1). Catalysed by acetate kinase: LMH63_05950.
  Propenoyl-CoA => Propanoyl-CoA. Propanoyl-CoA + NADP+ <=> Propenoyl-CoA + NADPH + H+ (R00919, EC 1.3.1.-). Catalysed by acrylyl-CoA reductase (NADPH): LMH63_02005.
  3-Oxopropanoate <=> beta-Alanine. L-Alanine + 3-Oxopropanoate <=> Pyruvate + beta-Alanine (R00907, EC 2.6.1.18). Catalysed by beta-alanine--pyruvate transaminase: LMH63_16630.
  beta-Alanine <=> 3-Oxopropanoate. beta-Alanine + 2-Oxoglutarate <=> 3-Oxopropanoate + L-Glutamate (R00908, EC 2.6.1.19). Catalysed by 4-aminobutyrate aminotransferase / (S)-3-amino-2-methylpropionate transaminase / 5-aminovalerate transaminase: gabT (LMH63_05220).
  Acetyl-CoA => Malonyl-CoA. ATP + Acetyl-CoA + HCO3- <=> ADP + Orthophosphate + Malonyl-CoA (R00742, EC 6.4.1.2). Catalysed by acetyl-CoA carboxylase, biotin carboxylase subunit: accC (LMH63_00885); acetyl-CoA carboxylase carboxyl transferase subunit alpha: LMH63_10180; acetyl-CoA carboxylase carboxyl transferase subunit beta: accD (LMH63_04920); acetyl-CoA carboxylase biotin carboxyl carrier protein: accB (LMH63_00890).
  Malonyl-CoA => Acetyl-CoA. Malonyl-CoA <=> Acetyl-CoA + CO2 (R00233, EC 4.1.1.9). Catalysed by malonyl-CoA decarboxylase: LMH63_03350.
  (S)-Methylmalonate semialdehyde => Propanoyl-CoA. (S)-Methylmalonate semialdehyde + CoA + NAD+ <=> Propanoyl-CoA + CO2 + NADH + H+ (R00935, EC 1.2.1.27). Catalysed by malonate-semialdehyde dehydrogenase (acetylating) / methylmalonate-semialdehyde dehydrogenase: LMH63_02170.
  Succinate <=> Succinyl-CoA. ATP + Succinate + CoA <=> ADP + Orthophosphate + Succinyl-CoA (R00405, EC 6.2.1.5). Catalysed by succinyl-CoA synthetase alpha subunit: sucD (LMH63_02120), LMH63_05600; succinyl-CoA synthetase beta subunit: sucC (LMH63_02115), LMH63_05595.
  Glycerone phosphate => Methylglyoxal. Glycerone phosphate <=> Methylglyoxal + Orthophosphate (R01016, EC 4.2.3.3). Catalysed by methylglyoxal synthase: LMH63_08875.

Modules complete in this genome:
  Methylcitrate cycle (M00982)
